# RNA biosynthesis > RNA polymerase II-dependent transcription > transcription co-activation > MEDIATOR complex > regulatory kinase module > component CycC

Organism: Lotus japonicus
Source: MapMan bin assignment (MapMan store resource 543)

Genes assigned to this bin (1):
- lotjagi1g1v0591800

Identifier: 15.3.4.4.4.4
Parent bin: RNA biosynthesis > RNA polymerase II-dependent transcription > transcription co-activation > MEDIATOR complex > regulatory kinase module
